One subsystem of AGORA2 Bacillus altitudinis 41KF2b, a genome-scale metabolic model of Bacillus altitudinis 41KF2b, version 2.01: 19 reactions and 18 genes.

- Citrate <-> cis-Aconitate + H2O in the cytosol. aconitase (half-reaction A, Citrate hydro-lyase) (EC 4.2.1.3), encoded by g.239788.CDS.679 and g.239788.CDS.679. MetaNetX MNXR443.
- cis-Aconitate + H2O <-> Isocitrate in the cytosol. aconitase (half-reaction B, Isocitrate hydro-lyase) (EC 4.2.1.3), encoded by g.239788.CDS.679 and g.239788.CDS.679. MetaNetX MNXR30609.
- Citrate -> Acetate + Oxaloacetate in the cytosol. Citrate Lyase (EC 4.1.3.6), encoded by g.239788.CDS.2919. Rhea 10763; KEGG R00362; MetaNetX MNXR96731.
- L-malate + NAD+ <-> H+ + NADH + Oxaloacetate in the cytosol. Malate Dehydrogenase (EC 1.1.1.299, 1.1.1.37), encoded by g.239788.CDS.1087 or g.239788.CDS.1087. Rhea 21435; KEGG R00342; MetaNetX MNXR101439.
- ITP(3-) + Oxaloacetate -> CO2 + IDP(3-) + Phosphoenolpyruvate in the cytosol. ITP oxaloacetate carboxy lyase adding ITP phosphoenolpyruvate forming, irreversible, encoded by g.239788.CDS.758.
- ATP + Oxaloacetate <-> ADP + CO2 + Phosphoenolpyruvate in the cytosol. phosphoenolpyruvate carboxykinase (EC 4.1.1.49), encoded by g.239788.CDS.987. MetaNetX MNXR4383.
- Citrate + CoA + H+ <-> Acetyl-CoA + H2O + Oxaloacetate in the cytosol. Oxaloacetate synthase, reversible (EC 2.3.3.1, 2.3.3.3, 4.1.3.7), encoded by (g.239788.CDS.1876 or g.239788.CDS.2729) or g.239788.CDS.1830. MetaNetX MNXR1298.
- FADH2 + Ubiquinone-8 <-> FAD + Ubiquinol-8 in the cytosol. succinate dehyrdogenase (EC 1.3.99.1), encoded by (g.239788.CDS.1851 and g.239788.CDS.1815) or g.239788.CDS.1475. MetaNetX MNXR84240.
- 3-Carboxy-1-hydroxypropyl-ThPP + lipoamide <-> S-Succinyldihydrolipoamide + Thiamine diphosphate in the cytosol. 3-Carboxy-1-hydroxypropyl-ThPP:lipoamide (EC 1.2.4.2), encoded by g.239788.CDS.2760. MetaNetX MNXR79613.
- 2-Oxoglutarate + H+ + Thiamine diphosphate -> 3-Carboxy-1-hydroxypropyl-ThPP + CO2 in the cytosol. 2-oxoglutarate dehydrogenase (EC 1.2.4.2), encoded by g.239788.CDS.2760. MetaNetX MNXR70375.
- Fumarate + Menaquinol 8 -> Menaquinone 8 + Succinate in the cytosol. fumarate reductase (EC 1.3.99.1), encoded by g.239788.CDS.1851 or unknown genes and g.239788.CDS.1475 and unknown gene) or (g.239788.CDS.1815 and g.239788.CDS.1851). MetaNetX MNXR26704.
- FAD + Succinate <-> FADH2 + Fumarate in the cytosol. succinate dehydrogenase (EC 1.3.5.2), encoded by g.239788.CDS.1851 and g.239788.CDS.1815 and g.239788.CDS.1475. MetaNetX MNXR82874.
- 2-Demethylmenaquinol 8 + Fumarate -> 2-Demethylmenaquinone 8 + Succinate in the cytosol. fumarate reductase (EC 1.3.99.1), encoded by g.239788.CDS.1851 or unknown genes and g.239788.CDS.1475 and unknown genes or (g.239788.CDS.1815 and g.239788.CDS.1851). MetaNetX MNXR69006.
- Ubiquinone-8 + Succinate -> Fumarate + Ubiquinol-8 in the cytosol. succinate dehydrogenase (irreversible) (EC 1.3.5.2), encoded by g.239788.CDS.1851 or (unknown gene and g.239788.CDS.1475 and unknown genes or (g.239788.CDS.1851 and g.239788.CDS.1815). MetaNetX MNXR69008.
- Fumarate + Ubiquinol-8 -> Ubiquinone-8 + Succinate in the cytosol. fumarate reductase (EC 1.3.99.1), no gene assigned.
- ATP + CoA + Succinate <-> ADP + phosphate + Succinyl-CoA in the cytosol. succinyl-CoA synthetase (ADP-forming) (EC 6.2.1.5), encoded by g.239788.CDS.735 and g.239788.CDS.856. MetaNetX MNXR4958.
- dihydrolipoamide + Succinyl-CoA -> S-Succinyldihydrolipoamide + CoA in the cytosol. succinyl-CoA:enzyme N6-(dihydrolipoyl)lysine S-succinyltransferase, irreversible, encoded by g.239788.CDS.2029.
- Fumarate + H2O <-> L-malate in the cytosol. Fumarase (EC 4.2.1.2), encoded by g.239788.CDS.1190. Rhea 12463; KEGG R01082; MetaNetX MNXR99705.
- L-malate + NAD+ -> CO2 + NADH + Pyruvate in the cytosol. malic enzyme (NAD) (EC 1.1.1.38), encoded by g.239788.CDS.1382 or g.239788.CDS.1505. MetaNetX MNXR3470.

Genes: g.239788.CDS.2760, g.239788.CDS.679, g.239788.CDS.2919, g.239788.CDS.1851, g.239788.CDS.1475, g.239788.CDS.1815, g.239788.CDS.1190, g.239788.CDS.1087, g.239788.CDS.1382, g.239788.CDS.1505, g.239788.CDS.758, g.239788.CDS.1876, g.239788.CDS.2729, g.239788.CDS.1830, g.239788.CDS.987, g.239788.CDS.735, g.239788.CDS.856, g.239788.CDS.2029

Subsystem: Citric acid cycle